L-tyrosine degradation III in Saccharina japonica
Subsystem of 16bestgem Saccharina japonica, a genome-scale metabolic model of Saccharina japonica. It holds 3 reactions and 24 genes.

reaction | equation | compartment | EC | gene rule | PMID
4-Hydroxyphenylethanol:NAD+ oxidoreductase | H+ + (4-hydroxyphenyl)acetaldehyde + NADH -> 4-tyrosol + NAD+ | cytosol | - | (SJ07759) or (SJ21601) or (SJ20291 and SJ21312 and SJ05275 and SJ05277 and SJ20292 and SJ21322 and SJ05276 and SJ10028 and SJ05274) or (SJ16686) or (SJ19064) | -
L-tyrosine:pyruvate aminotransferase | L-tyrosine + pyruvate <-> 3-(4-hydroxyphenyl)pyruvate + L-alanine | cytosol | - | (SJ03867) or (SJ08678 and SJ18200) | -
L-phenylalanine:2-oxoglutarate aminotransferase | L-tyrosine + 2-oxoglutarate <-> 3-(4-hydroxyphenyl)pyruvate + L-glutamate | cytosol | - | (SJ07646) or (SJ05778) or (SJ20803) or (SJ04188) or (SJ00045) or (SJ14828 and SJ14806) or (SJ20943) | -